Pathway: Glyoxylate and dicarboxylate metabolism - Desulfoglaeba alkanexedens
KEGG pathway dax00630
Organism: Desulfoglaeba alkanexedens (Prokaryotes > Bacteria > Thermodesulfobacteriota > Desulfoglaeba)
The steps and any description are KEGG's general ones. This genome's genes are matched to them by orthology.
Class: Metabolism > Carbohydrate metabolism

[Glyoxylate cycle (module M00012, partly present)]
(1) Acetyl-CoA + Oxaloacetate <=> Citrate. Citrate + CoA <=> Acetyl-CoA + H2O + Oxaloacetate (R00351, EC 2.3.3.1). Catalysed by citrate synthase: FDQ92_05550.
(2) Citrate <=> cis-Aconitate. Citrate <=> cis-Aconitate + H2O (R01325, EC 4.2.1.3). Catalysed by aconitate hydratase: acnA (FDQ92_04705).
(3) cis-Aconitate <=> Isocitrate. Isocitrate <=> cis-Aconitate + H2O (R01900, EC 4.2.1.3). Catalysed by aconitate hydratase: acnA.
(4) Isocitrate => Glyoxylate. Reaction R00479. No gene is listed for this step.
(5) Acetyl-CoA + Glyoxylate => (S)-Malate. L-Malyl-CoA <=> Acetyl-CoA + Glyoxylate (R00473, EC 4.1.3.24). Catalysed by malyl-CoA/(S)-citramalyl-CoA lyase: FDQ92_06220. Then: L-Malyl-CoA + H2O <=> (S)-Malate + CoA (R10612). No gene is listed for this reaction.
(6) (S)-Malate <=> Oxaloacetate. (S)-Malate + NAD+ <=> Oxaloacetate + NADH + H+ (R00342, EC 1.1.1.37). Catalysed by malate dehydrogenase: mdh (FDQ92_02790).

[Propanoyl-CoA metabolism, propanoyl-CoA => succinyl-CoA (module M00741, partly present)]
(1) Propanoyl-CoA => (S)-Methylmalonyl-CoA. Reaction R01859. No gene is listed for this step.
(2) (S)-Methylmalonyl-CoA => (R)-Methylmalonyl-CoA. (R)-Methylmalonyl-CoA <=> (S)-Methylmalonyl-CoA (R02765, EC 5.1.99.1). Catalysed by methylmalonyl-CoA/ethylmalonyl-CoA epimerase: mce (FDQ92_03490).
(3) (R)-Methylmalonyl-CoA <=> Succinyl-CoA (R00833, EC 5.4.99.2). Catalysed by methylmalonyl-CoA mutase, N-terminal domain: FDQ92_09115, FDQ92_06635, FDQ92_03475, FDQ92_13100; methylmalonyl-CoA mutase, C-terminal domain: FDQ92_09105, FDQ92_06630, FDQ92_03480, FDQ92_12550, FDQ92_13125.

[Further reactions]
* Acetyl-CoA => Acetoacetyl-CoA. 2 Acetyl-CoA <=> CoA + Acetoacetyl-CoA (R00238, EC 2.3.1.9). Catalysed by acetyl-CoA C-acetyltransferase: FDQ92_13940, FDQ92_01695, FDQ92_14860, FDQ92_11340, FDQ92_12280, FDQ92_12470, FDQ92_12475, FDQ92_13115.
* (R)-3-Hydroxybutanoyl-CoA => Crotonoyl-CoA. (R)-3-Hydroxybutanoyl-CoA <=> Crotonoyl-CoA + H2O (R03027, EC 4.2.1.55). Catalysed by 3-hydroxybutyryl-CoA dehydratase: FDQ92_12435.
* (2S)-Ethylmalonyl-CoA <=> (2R)-Ethylmalonyl-CoA (R09979, EC 5.1.99.1). Catalysed by methylmalonyl-CoA/ethylmalonyl-CoA epimerase: mce.
* L-erythro-3-Methylmalyl-CoA => Propanoyl-CoA + Glyoxylate. Propanoyl-CoA + Glyoxylate <=> L-erythro-3-Methylmalyl-CoA (R00934, EC 4.1.3.24). Catalysed by malyl-CoA/(S)-citramalyl-CoA lyase: FDQ92_06220.
* 2-Phosphoglycolate => Glycolate. 2-Phosphoglycolate + H2O <=> Glycolate + Orthophosphate (R01334, EC 3.1.3.18). Catalysed by phosphoglycolate phosphatase: FDQ92_13570, FDQ92_00355.
* Glycolate + Oxygen <=> Glyoxylate + Hydrogen peroxide (R00475, EC 1.1.3.15). Catalysed by glycolate dehydrogenase FAD-linked subunit: FDQ92_00390; glycolate dehydrogenase iron-sulfur subunit: FDQ92_13830.
* Glycine => L-Serine. 5,10-Methylenetetrahydrofolate + Glycine + H2O <=> Tetrahydrofolate + L-Serine (R00945, EC 2.1.2.1). Catalysed by glycine hydroxymethyltransferase: FDQ92_10845.
* Glycine => Ammonia. Glycine + Tetrahydrofolate + NAD+ <=> 5,10-Methylenetetrahydrofolate + Ammonia + CO2 + NADH + H+ (R01221, EC 1.4.1.27). Catalysed by dihydrolipoyl dehydrogenase: lpdA (FDQ92_05610).
* Formate <=> CO2. Formate + NAD+ <=> H+ + CO2 + NADH (R00519, EC 1.17.1.9). Catalysed by formate dehydrogenase major subunit: FDQ92_01560.
* Glycolate => Glyoxylate. Glycolate + Acceptor <=> Glyoxylate + Reduced acceptor (R00476, EC 1.1.99.14). Catalysed by glycolate dehydrogenase FAD-linked subunit: FDQ92_00390; glycolate dehydrogenase iron-sulfur subunit: FDQ92_13830.
* L-Glutamate => L-Glutamine. ATP + L-Glutamate + Ammonia <=> ADP + Orthophosphate + L-Glutamine (R00253, EC 6.3.1.2). Catalysed by glutamine synthetase: glnA (FDQ92_10360).
* Acetate => Acetyl-CoA. ATP + Acetate + CoA <=> AMP + Diphosphate + Acetyl-CoA (R00235, EC 6.2.1.1). Catalysed by acetyl-CoA synthetase: acs (FDQ92_14975).
